MapMan bin: Cytoskeleton organisation > microfilament network > actin polymerisation > SCAR/WAVE ARP2/3-activating complex > component ABIL
Species: Beta vulgaris
Database: MapMan bin assignment (PLAZA 5.0)
Identifier: 20.2.2.2.5
Parent bin: Cytoskeleton organisation > microfilament network > actin polymerisation > SCAR/WAVE ARP2/3-activating complex

Genes assigned to this bin (3):
- EL10Ac8g18449
- EL10Ac3g05268
- EL10Ac1g00338
